Transport reactions in Sus scrofa (part 13 of 18)
Subsystem of 9823 (GEMsforTrophicLevels), a genome-scale metabolic model of Sus scrofa. It holds 3934 reactions and 602 genes.

- 5,6-Dihydrouracil [cytosol] <=> 5,6-Dihydrouracil [extracellular]. Transport of 5, 6-Dihydrouracil, Diffusion (EC 3.1.1.4), no gene assigned.
- 5(S)-HPETE [cytosol] + ATP [cytosol] + H2O [cytosol] => ADP [cytosol] + H+ [cytosol] + Pi [cytosol] + 5(S)-HPETE [extracellular]. Transport of 5(S)-HPETE, Active Transport (EC 3.1.1.4), no gene assigned. PMID 9831619, 5555776, 23104810.
- 5(S)-HPETE [cytosol] <=> 5(S)-HPETE [extracellular]. Transport of 5(S)-HPETE, Diffusion (EC 3.1.1.4), no gene assigned.
- D-Arabitol [extracellular] <=> D-Arabitol [cytosol]. D-Arabitol Transport via Diffusion (EC 3.1.1.4), no gene assigned.
- H+ [extracellular] + D-Arabitol [extracellular] <=> H+ [cytosol] + D-Arabitol [cytosol]. D-Arabitol Transport in via Proton Symporter (EC 3.1.1.4), no gene assigned.
- N-acetyl-L-glutamate [cytosol] <=> N-acetyl-L-glutamate [extracellular]. Transport of N-Acetyl-L-Glutamate, Diffusion (EC 3.1.1.4), no gene assigned.
- Acetyl-Glycine [mitochondria] <=> Acetyl-Glycine [cytosol]. Intra-Cellular Transport of Acetyl-Glycine (EC 3.1.1.4), no gene assigned. PMID 24816252.
- Acetyl-Glycine [cytosol] <=> Acetyl-Glycine [extracellular]. Extracellular Transport of Acetyl-Glycine (EC 3.1.1.4), no gene assigned. PMID 24816252.
- Acetyl-L-Lysine [mitochondria] <=> Acetyl-L-Lysine [cytosol]. Intracellular Transport of Acetyl-Lysine (EC 3.1.1.4), no gene assigned.
- Acetyl-L-Lysine [cytosol] <=> Acetyl-L-Lysine [extracellular]. Transport of Acetyl-Lysine, Extracellular (EC 3.1.1.4), no gene assigned.
- N-acetylornithine [cytosol] <=> N-acetylornithine [extracellular]. Diffusion of N(2)-Acetyl-L-Ornithine (EC 3.1.1.4), no gene assigned.
- Acetyl-Threonine [mitochondria] <=> Acetyl-Threonine [cytosol]. Intra-Cellular Transport of Acetyl-Threonine (EC 3.1.1.4), no gene assigned. PMID 24816252.
- Acetyl-Threonine [cytosol] <=> Acetyl-Threonine [extracellular]. Extracellular Transport of Acetyl-Threonine (EC 3.1.1.4), no gene assigned. PMID 24816252.
- Adipic Acid [cytosol] <=> Adipic Acid [extracellular]. Transport of Adipic Acid, Diffusion (EC 3.1.1.4), no gene assigned.
- 2-Hydroxyadipic Acid [cytosol] <=> 2-Hydroxyadipic Acid [extracellular]. Secretion of 2-Hydroxyadipic Acid (EC 3.1.1.4), no gene assigned.
- allantoin [cytosol] <=> allantoin [extracellular]. Transport of Allantoin (EC 3.1.1.4), no gene assigned.
- SAM [cytosol] <=> SAM [extracellular]. Transport of S-Adenosyl-L-Methionine, Paracellular Transport (EC 3.1.1.4), no gene assigned. PMID 15901349.
- 19-Hydroxyandrost-4-Ene-3,17-Dione [cytosol] <=> 19-Hydroxyandrost-4-Ene-3,17-Dione [extracellular]. Secretion of 19-Hydroxyandrost-4-Ene-3, 17-Dione (EC 3.1.2.2), no gene assigned.
- biliverdin [cytosol] + Na+ [cytosol] <=> Na+ [extracellular] + biliverdin [extracellular]. Transport of Biliverdin (EC 3.1.2.2), no gene assigned.
- (S)-2-aminobutanoate [cytosol] <=> (S)-2-aminobutanoate [extracellular]. (S)-2-Aminobutanoate (EC 3.1.2.2), no gene assigned.
- Na+ [cytosol] + N-acetylmethionine [cytosol] <=> Na+ [extracellular] + N-acetylmethionine [extracellular]. Transport of N-Acetylmethionine, Extracellular (EC 3.1.4.2), encoded by SLC13A3. PMID 15337171, 21554324.
- N-acetylmethionine [cytosol] <=> N-acetylmethionine [mitochondria]. Transport of N-Acetylmethionine, Intracellular (EC 3.5.1.17), no gene assigned. PMID 15337171, 21554324.
- lithocholate [endoplasmic reticulum] <=> lithocholate [cytosol]. Transport of Lithocholate, Intracellular, no gene assigned.
- ATP [cytosol] + H2O [cytosol] + lithocholate [cytosol] => ADP [cytosol] + H+ [cytosol] + lithocholate [extracellular] + Pi [cytosol]. Transport of Lithocholate, Active Transport (EC 6.3.2.11), encoded by ABCB11 or ABCC3 or ABCC11. PMID 19498215.
- lithocholate [cytosol] + Na+ [cytosol] <=> lithocholate [extracellular] + Na+ [extracellular]. Transport of Lithocholate, Sodium Symport, encoded by SLC10A1. PMID 19498215.
- lithocholate [peroxisome] <=> lithocholate [cytosol]. Transport of Lithocholate, Intracellular, no gene assigned.
- 3alpha,12alpha-dihydroxy-5beta-cholanate [cytosol] + ATP [cytosol] + H2O [cytosol] => ADP [cytosol] + H+ [cytosol] + Pi [cytosol] + 3alpha,12alpha-dihydroxy-5beta-cholanate [extracellular]. Transport of Deoxycholate, encoded by ABCB11 or ABCC3 or ABCC11.
- 13(S)-HPODE [cytosol] + ATP [cytosol] + H2O [cytosol] => ADP [cytosol] + H+ [cytosol] + Pi [cytosol] + 13(S)-HPODE [extracellular]. Transport of 13(S)-HPODE, Active, no gene assigned. PMID 9831619, 5555776, 23104810.
- 13(S)-HPODE [cytosol] <=> 13(S)-HPODE [extracellular]. Transport of 13(S)-HPODE, Diffusion, no gene assigned.
- 5(S)-HETE [cytosol] + ATP [cytosol] + H2O [cytosol] => ADP [cytosol] + H+ [cytosol] + Pi [cytosol] + 5(S)-HETE [extracellular]. Transport of 5(S)-HETE, Active Transport, no gene assigned. PMID 9831619, 5555776, 23104810.
- 5(S)-HETE [cytosol] <=> 5(S)-HETE [extracellular]. Transport of 5(S)-HETE, Diffusion, no gene assigned.
- ATP [cytosol] + H2O [cytosol] + taurodeoxycholate [cytosol] => ADP [cytosol] + H+ [cytosol] + Pi [cytosol] + taurodeoxycholate [extracellular]. Transport of Taurodeoxycholate, encoded by ABCB11 or ABCC3 or ABCC11.
- prostaglandin A2 [mitochondria] <=> prostaglandin A2 [cytosol]. Transport of Prostaglandin A2, Intracellular, no gene assigned.
- prostaglandin A2 [endoplasmic reticulum] <=> prostaglandin A2 [cytosol]. Transport of Prostaglandin A2, Intracellular, no gene assigned.
- H+ [cytosol] + lipoxin A4 [cytosol] <=> H+ [extracellular] + lipoxin A4 [extracellular]. Transport of Lipoxin A4, Proton Symport, no gene assigned. PMID 7810593.
- H+ [cytosol] + lipoxin B4 [cytosol] <=> H+ [extracellular] + lipoxin B4 [extracellular]. Transport of Lipoxin B4, Proton Symport, no gene assigned. PMID 7810593.
- prostaglandin E3 [nucleus] <=> prostaglandin E3 [cytosol]. Transport of Prostaglandin E3, Intracellular, no gene assigned.
- anandamide [cytosol] <=> anandamide [extracellular]. Transport of Anandamide, Diffusion, no gene assigned. PMID 15979096, 15930521.
- 5,6-EET [cytosol] + ATP [cytosol] + H2O [cytosol] => ADP [cytosol] + H+ [cytosol] + Pi [cytosol] + 5,6-EET [extracellular]. Transport of 5, 6-EET, Active Transport, no gene assigned. PMID 9831619, 5555776, 23104810.
- 5,6-EET [cytosol] <=> 5,6-EET [extracellular]. Transport of 5, 6-EET, Diffusion, no gene assigned.
- 8,9-EET [cytosol] <=> 8,9-EET [extracellular]. Transport of 8, 9-EET, Diffusion, no gene assigned.
- 8,9-EET [cytosol] + ATP [cytosol] + H2O [cytosol] => ADP [cytosol] + H+ [cytosol] + Pi [cytosol] + 8,9-EET [extracellular]. Transport of 8, 9-EET, Active Transport, no gene assigned. PMID 9831619, 5555776, 23104810.
- 9(10)-EpOME [cytosol] + ATP [cytosol] + H2O [cytosol] => ADP [cytosol] + H+ [cytosol] + Pi [cytosol] + 9(10)-EpOME [extracellular]. Transport of 9 (10)-Epome, Active Transport, no gene assigned. PMID 9831619, 5555776, 23104810.
- 9(10)-EpOME [cytosol] <=> 9(10)-EpOME [extracellular]. Transport of 9 (10)-Epome, Diffusion, no gene assigned.
- 12(13)-EpOME [cytosol] + ATP [cytosol] + H2O [cytosol] => ADP [cytosol] + H+ [cytosol] + Pi [cytosol] + 12(13)-EpOME [extracellular]. Transport of 12 (13)-Epome, FATP, no gene assigned. PMID 9831619, 5555776, 23104810.
- 12(13)-EpOME [cytosol] <=> 12(13)-EpOME [extracellular]. Transport of 12 (13)-Epome, Diffusion, no gene assigned.
- 6-oxo-prostaglandin F1alpha [endoplasmic reticulum] <=> 6-oxo-prostaglandin F1alpha [cytosol]. Transport of 6-Oxo-Prostaglandin F1Alpha, Intracellular, no gene assigned.
- ATP [cytosol] + H2O [cytosol] + 5beta-cholestane-3alpha,7alpha,12alpha,24s,25-pentol [cytosol] => ADP [cytosol] + H+ [cytosol] + Pi [cytosol] + 5beta-cholestane-3alpha,7alpha,12alpha,24s,25-pentol [extracellular]. Transport of 5Beta-Cholestane-3Alpha, 7Alpha, 12Alpha, 24S, 25-Pentol, Active Transport, encoded by ABCB11 or ABCC3 or ABCC11.
- ATP [cytosol] + H2O [cytosol] + 8-Dehydrocholesterol [cytosol] => ADP [cytosol] + H+ [cytosol] + Pi [cytosol] + 8-Dehydrocholesterol [extracellular]. Active Transport of 8-Dehydrocholesterol, no gene assigned.
- 8-Dehydrocholesterol [cytosol] <=> 8-Dehydrocholesterol [extracellular]. Transport of 8-Dehydrocholesterol, Diffusion, no gene assigned.
- N-acetyl-L-alanine [cytosol] <=> N-acetyl-L-alanine [extracellular]. Transport of Acetyl-Alanine, no gene assigned.
- N-acetyl-L-asparagine [cytosol] <=> N-acetyl-L-asparagine [extracellular]. Transport of N-Acetyl-L-Asparagine, no gene assigned.
- beta-hydroxy-beta-methylbutyrate [cytosol] <=> beta-hydroxy-beta-methylbutyrate [extracellular]. Transport for Beta-Hydroxy-Beta-Methylbutyrate, no gene assigned.
- 6-trans-LTB4 [cytosol] + ATP [cytosol] + H2O [cytosol] => ADP [cytosol] + H+ [cytosol] + Pi [cytosol] + 6-trans-LTB4 [extracellular]. Transport of 6-Trans-Leukotriene B4, Active Transport, no gene assigned. PMID 7966417.
- ATP [cytosol] + H2O [cytosol] + (8Z,11Z,14Z)-Eicosatrienoic Acid [cytosol] => ADP [cytosol] + H+ [cytosol] + Pi [cytosol] + (8Z,11Z,14Z)-Eicosatrienoic Acid [extracellular]. Transport of (8Z, 11Z, 14Z)-Eicosatrienoic Acid, Active Transport, no gene assigned. PMID 24653705, 9831619, 5555776, 23104810.
- ATP [cytosol] + H2O [cytosol] + Cis,Cis-11,14-Eicosadienoic Acid [cytosol] => ADP [cytosol] + H+ [cytosol] + Pi [cytosol] + Cis,Cis-11,14-Eicosadienoic Acid [extracellular]. Transport of Cis, Cis-11, 14-Eicosadienoyl Coenzyme A, Active Transport, no gene assigned. PMID 24653705, 9831619, 5555776, 23104810.
- Cis,Cis-11,14-Eicosadienoic Acid [cytosol] <=> Cis,Cis-11,14-Eicosadienoic Acid [extracellular]. Transport of Cis, Cis-11, 14-Eicosadienoyl Coenzyme A, Diffusion, no gene assigned.
- androsterone sulfate [cytosol] <=> androsterone sulfate [extracellular]. Transport of Androsterone Sulfate, no gene assigned. PMID 20649839, 16317684.
- 5,12,20-TriHETE [cytosol] + ATP [cytosol] + H2O [cytosol] => ADP [cytosol] + H+ [cytosol] + Pi [cytosol] + 5,12,20-TriHETE [extracellular]. Transport of 5, 12, 20-Trihete, Active Transport, no gene assigned. PMID 7966417.
- ATP [cytosol] + H2O [cytosol] + leukotriene B5 [cytosol] => ADP [cytosol] + H+ [cytosol] + Pi [cytosol] + leukotriene B5 [extracellular]. Transport of Leukotriene B5, Active Transport, no gene assigned. PMID 7966417.
- cortisone [endoplasmic reticulum] <=> cortisone [cytosol]. Intracellular Transport of Cortisone, no gene assigned. PMID 20649839, 16317684.
- cortisone [cytosol] <=> cortisone [extracellular]. Extracellular Transport of Cortisone, no gene assigned. PMID 20649839, 16317684.
- ATP [cytosol] + H2O [cytosol] + Dodecanedioic Acid [cytosol] => ADP [cytosol] + H+ [cytosol] + Pi [cytosol] + Dodecanedioic Acid [extracellular]. Transport of Dodecanedioic Acid by FATP, no gene assigned. PMID 24653705, 9831619, 5555776, 23104810.
- Dodecanedioic Acid [cytosol] <=> Dodecanedioic Acid [extracellular]. Transport of Dodecanedioic Acid by Diffusion, no gene assigned.
- N-formimino-L-glutamate [cytosol] <=> N-formimino-L-glutamate [extracellular]. Transport of N-Formimidoyl-L-Glutamate, no gene assigned.
- galactitol [cytosol] <=> galactitol [extracellular]. Transport of Galactitol, no gene assigned.
- 2 H+ [cytosol] + Glycerol 2-Phosphate [cytosol] <=> 2 H+ [extracellular] + Glycerol 2-Phosphate [extracellular]. Transport of Glycerol-2-Phosphate, no gene assigned.
- ATP [cytosol] + H2O [cytosol] + Hexadecanediocacid [cytosol] => ADP [cytosol] + H+ [cytosol] + Pi [cytosol] + Hexadecanediocacid [extracellular]. Transport of Hexadecanediocacid by FATP, no gene assigned. PMID 24653705, 9831619, 5555776, 23104810.
- Hexadecanediocacid [cytosol] <=> Hexadecanediocacid [extracellular]. Transport of Hexadecanediocacid by Diffusion, no gene assigned. PMID 10331655, 11478366.
- homogentisate [cytosol] <=> homogentisate [extracellular]. Transport of Homogentisate, no gene assigned.
- Homocitrulline [cytosol] <=> Homocitrulline [extracellular]. Transport of Homocitrulline, no gene assigned.
- H+ [extracellular] + 3-(3-Hydroxy-Phenyl)Propionate [extracellular] <=> H+ [cytosol] + 3-(3-Hydroxy-Phenyl)Propionate [cytosol]. 3- (3-Hydroxyphenyl)Propionate Transport via Proton Symport, Reversible into Caco 2 Cells, no gene assigned. PMID 15479001, 12663291, 12739169.
- hexanoyl-CoA [peroxisome] <=> hexanoyl-CoA [cytosol]. Transport of Hexanoate, Peroxisome, no gene assigned.
- hexanoyl-CoA [cytosol] <=> hexanoyl-CoA [mitochondria]. HMR_0169, encoded by DBI.
- hexanoyl-CoA [cytosol] <=> hexanoyl-CoA [extracellular]. Transport of Hexanoate, Cytosol, no gene assigned.
- 20-COOH-LTB4 [cytosol] + ATP [cytosol] + H2O [cytosol] => ADP [cytosol] + H+ [cytosol] + Pi [cytosol] + 20-COOH-LTB4 [extracellular]. Transport of W-Carboxy Leukotriene B4, Active Transport, no gene assigned. PMID 7966417.
- 20-OH-LTB4 [endoplasmic reticulum] + ATP [endoplasmic reticulum] + H2O [endoplasmic reticulum] => 20-OH-LTB4 [cytosol] + ADP [endoplasmic reticulum] + H+ [endoplasmic reticulum] + Pi [endoplasmic reticulum]. Transport of W-Hydroxyl Leukotriene B4, Intracellular Transport, no gene assigned. PMID 7966417.
- 20-OH-LTB4 [cytosol] + ATP [cytosol] + H2O [cytosol] => ADP [cytosol] + H+ [cytosol] + Pi [cytosol] + 20-OH-LTB4 [extracellular]. Transport of W-Hydroxyl Leukotriene B4, Active Transport, no gene assigned. PMID 7966417.
- Na+ [cytosol] + L-pipecolate [cytosol] <=> Na+ [extracellular] + L-pipecolate [extracellular]. Transport of L-Pipecolic Acid by Sodium Symport, Extracellular, no gene assigned. PMID 7464982.
- Na+ [cytosol] + L-pipecolate [cytosol] <=> L-pipecolate [peroxisome] + Na+ [peroxisome]. Transport of L-Pipecolic Acid by Sodium Symport, Intracellular, no gene assigned. PMID 7464982.
- ATP [cytosol] + H2O [cytosol] + lathosterol [cytosol] => ADP [cytosol] + H+ [cytosol] + Pi [cytosol] + lathosterol [extracellular]. Transport of Lathosterol, Energy Dependant, no gene assigned.
- lathosterol [cytosol] <=> lathosterol [extracellular]. Transport of Lathosterol, Diffusion, no gene assigned.
- (R)-mevalonate [cytosol] <=> (R)-mevalonate [extracellular]. Transport of (R)-Mevalonate, no gene assigned. PMID 3643925.
- N-(omega)-hydroxyarginine [cytosol] <=> N-(omega)-hydroxyarginine [extracellular]. Transport of N- (Omega)-Hydroxyarginine, Diffusion, no gene assigned.
- phenylacetate [cytosol] <=> phenylacetate [extracellular]. Transport of Phenylacetate by Diffusion, no gene assigned.
- L-hydroxylysine [cytosol] <=> L-hydroxylysine [extracellular]. Transport of Erythro-5-Hydroxy-L-Lysinium, Diffusion, no gene assigned.
- 3-phosphoserine [cytosol] <=> 3-phosphoserine [extracellular]. Transport of O-Phospho-L-Serine, Diffusion, no gene assigned.
- saccharopine [cytosol] <=> saccharopine [mitochondria]. Transport of L-Saccharopinate, Intracellular, no gene assigned.
- saccharopine [cytosol] <=> saccharopine [extracellular]. Transport of L-Saccharopinate, Extracellular, no gene assigned.
- Sebacicacid [cytosol] <=> Sebacicacid [extracellular]. Transport of Sebacic Acid by Diffusion, no gene assigned.
- Suberic Acid [cytosol] <=> Suberic Acid [extracellular]. Transport of Suberic Acid by Diffusion, no gene assigned.
- ATP [cytosol] + H2O [cytosol] + Cia-5,8, Tetradecadienoic Acid [cytosol] => ADP [cytosol] + H+ [cytosol] + Pi [cytosol] + Cia-5,8, Tetradecadienoic Acid [extracellular]. Transport of Cis-5, 8-Tetradecadienoic Acid, Active Transport, no gene assigned. PMID 24653705, 9831619, 5555776, 23104810.
- Cia-5,8, Tetradecadienoic Acid [cytosol] <=> Cia-5,8, Tetradecadienoic Acid [extracellular]. Transport of Cis-5, 8-Tetradecadienoic Acid, Diffusion, no gene assigned.
- ATP [cytosol] + H2O [cytosol] + threonate [cytosol] => ADP [cytosol] + H+ [cytosol] + Pi [cytosol] + threonate [extracellular]. Transport of L-Threonate by Active Transport, no gene assigned. PMID 10420182.
- urocanate [cytosol] <=> urocanate [extracellular]. Transport of Urocanate, no gene assigned.
- 10-HETE [endoplasmic reticulum] + ATP [endoplasmic reticulum] + H2O [endoplasmic reticulum] => 10-HETE [cytosol] + ADP [endoplasmic reticulum] + H+ [endoplasmic reticulum] + Pi [endoplasmic reticulum]. Transport of W-Hydroxyl Arachidonic Acid, Intracellular, no gene assigned. PMID 24653705, 9831619, 5555776, 23104810.
- Acetyl Isoleucine (Chemspider Id: 9964364) [mitochondria] <=> Acetyl Isoleucine (Chemspider Id: 9964364) [cytosol]. Transport of Acetyl Isoleucine, Intracellular, no gene assigned.
- Acetyl Isoleucine (Chemspider Id: 9964364) [cytosol] <=> Acetyl Isoleucine (Chemspider Id: 9964364) [extracellular]. Transport of Acetyl Isoleucine, Extracellular, no gene assigned.
- N-Acetylleucine [mitochondria] <=> N-Acetylleucine [cytosol]. Transport of Acetyl Leucine, Intracellular, no gene assigned.
- N-Acetylleucine [cytosol] <=> N-Acetylleucine [extracellular]. Transport of Acetyl Leucine, Extracellular, no gene assigned.
- Acetylhomoserine [mitochondria] <=> Acetylhomoserine [cytosol]. Transport of Acetyl Homoserine, Intracellular, no gene assigned.
- Acetylhomoserine [cytosol] <=> Acetylhomoserine [extracellular]. Transport of Acetyl Homoserine, Extracellular, no gene assigned.
- Phenylacetylglycine_phacgly [cytosol] <=> Phenylacetylglycine_phacgly [extracellular]. Transport of Phenylacetylglycine, Extracellular, no gene assigned.
- ATP [cytosol] + estriol [cytosol] + H2O [cytosol] => ADP [cytosol] + estriol [extracellular] + H+ [cytosol] + Pi [cytosol]. Transport of Estriol, no gene assigned.
- Lysophosphatidic Acid [peroxisome] <=> Lysophosphatidic Acid [cytosol]. Intracellular Transport of Lysophosphatidic Acid, no gene assigned.
- Indole [extracellular] => Indole [cytosol]. Indole Uptake into the Liver, no gene assigned. PMID 21343587.
- P-Cresol [extracellular] => P-Cresol [cytosol]. P-Cresol Uptake into the Liver, no gene assigned. PMID 21343587.
- trehalose [extracellular] <=> trehalose [cytosol]. Transport of Trehalose, Reversible, no gene assigned. PMID 12065209.
- 16alpha-hydroxyestrone [cytosol] <=> 16alpha-hydroxyestrone [extracellular]. Transport of 16Alpha-Hydroxyestrone, no gene assigned. PMID 24870542.
- maltotetraose [extracellular] <=> maltotetraose [cytosol]. Transport of Maltotetraose, Reversible, no gene assigned. PMID 24870542.
- dihydrobiopterin [cytosol] <=> dihydrobiopterin [extracellular]. Transport of 6,7-Dihydrobiopterin, no gene assigned. PMID 24870542.
- H+ [extracellular] + Alanyl-Arginyl-Cysteine [extracellular] <=> H+ [cytosol] + Alanyl-Arginyl-Cysteine [cytosol]. Transport of AlaArgCys, Extracellular, encoded by SLC15A1 or SLC15A2.
- H+ [extracellular] + Alanyl-Arginyl-Glycine [extracellular] <=> H+ [cytosol] + Alanyl-Arginyl-Glycine [cytosol]. Transport of AlaArgGly, Extracellular, encoded by SLC15A1 or SLC15A2.
- H+ [extracellular] + Alanyl-Asparaginyl-Leucine [extracellular] <=> H+ [cytosol] + Alanyl-Asparaginyl-Leucine [cytosol]. Transport of AlaAsnLeu, Extracellular, encoded by SLC15A1 or SLC15A2.
- H+ [extracellular] + Alanyl-Glycyl-Lysine [extracellular] <=> H+ [cytosol] + Alanyl-Glycyl-Lysine [cytosol]. Transport of AlaGlyLys, Extracellular, encoded by SLC15A1 or SLC15A2.
- H+ [extracellular] + Alanyl-Histidyl-Alanine [extracellular] <=> H+ [cytosol] + Alanyl-Histidyl-Alanine [cytosol]. Transport of AlaHisAla, Extracellular, encoded by SLC15A1 or SLC15A2.
- H+ [extracellular] + Alanyl-Lysine-Threonine [extracellular] <=> H+ [cytosol] + Alanyl-Lysine-Threonine [cytosol]. Transport of AlaLysThr, Extracellular, encoded by SLC15A1 or SLC15A2.
- H+ [extracellular] + Arginyl-Alanyl-Alanine [extracellular] <=> H+ [cytosol] + Arginyl-Alanyl-Alanine [cytosol]. Transport of ArgAlaAla, Extracellular, encoded by SLC15A1 or SLC15A2.
- H+ [extracellular] + Arginyl-Alanine-Phenylalanine [extracellular] <=> H+ [cytosol] + Arginyl-Alanine-Phenylalanine [cytosol]. Transport of ArgAlaPhe, Extracellular, encoded by SLC15A1 or SLC15A2.
- H+ [extracellular] + Arginyl-Alanyl-Threonine [extracellular] <=> H+ [cytosol] + Arginyl-Alanyl-Threonine [cytosol]. Transport of ArgAlaThr, Extracellular, encoded by SLC15A1 or SLC15A2.
- H+ [extracellular] + Arginyl-Arginine [extracellular] <=> H+ [cytosol] + Arginyl-Arginine [cytosol]. Transport of ArgArg, Extracellular, encoded by SLC15A1 or SLC15A2.
- H+ [extracellular] + Arginyl-Arginyl-Lysine [extracellular] <=> H+ [cytosol] + Arginyl-Arginyl-Lysine [cytosol]. Transport of ArgArgLys, Extracellular, encoded by SLC15A1 or SLC15A2.
- H+ [extracellular] + Arginyl-Arginyl-Metheonine [extracellular] <=> H+ [cytosol] + Arginyl-Arginyl-Metheonine [cytosol]. Transport of ArgArgMet, Extracellular, encoded by SLC15A1 or SLC15A2.
- H+ [extracellular] + Arginyl-Cystinyl-Glycine [extracellular] <=> H+ [cytosol] + Arginyl-Cystinyl-Glycine [cytosol]. Transport of ArgCysGly, Extracellular, encoded by SLC15A1 or SLC15A2.
- H+ [extracellular] + Arginyl-Cystinyl-Serine [extracellular] <=> H+ [cytosol] + Arginyl-Cystinyl-Serine [cytosol]. Transport of ArgCysSer, Extracellular, encoded by SLC15A1 or SLC15A2.
- H+ [extracellular] + Arginyl-Glutamyl-Glutamate [extracellular] <=> H+ [cytosol] + Arginyl-Glutamyl-Glutamate [cytosol]. Transport of ArgGluGlu, Extracellular, encoded by SLC15A1 or SLC15A2.
- H+ [extracellular] + Arginyl-Glutamyl-Proline [extracellular] <=> H+ [cytosol] + Arginyl-Glutamyl-Proline [cytosol]. Transport of ArgGluPro, Extracellular, encoded by SLC15A1 or SLC15A2.
- H+ [extracellular] + Arginyl-Glycyl-Glycine [extracellular] <=> H+ [cytosol] + Arginyl-Glycyl-Glycine [cytosol]. Transport of ArgGlyGly, Extracellular, encoded by SLC15A1 or SLC15A2.
- H+ [extracellular] + Arginyl-Histidyl-Threonine [extracellular] <=> H+ [cytosol] + Arginyl-Histidyl-Threonine [cytosol]. Transport of ArgHisThr, Extracellular, encoded by SLC15A1 or SLC15A2.
- H+ [extracellular] + Arginyl-Leucyl-Phenylalanine [extracellular] <=> H+ [cytosol] + Arginyl-Leucyl-Phenylalanine [cytosol]. Transport of ArgLeuPhe, Extracellular, encoded by SLC15A1 or SLC15A2.
- H+ [extracellular] + Arginyl-Lysyl-Aspartate [extracellular] <=> H+ [cytosol] + Arginyl-Lysyl-Aspartate [cytosol]. Transport of ArgLysAsp, Extracellular, encoded by SLC15A1 or SLC15A2.
- H+ [extracellular] + Arginyl-Phenylalanine-Arginine [extracellular] <=> H+ [cytosol] + Arginyl-Phenylalanine-Arginine [cytosol]. Transport of ArgPheArg, Extracellular, encoded by SLC15A1 or SLC15A2.
- H+ [extracellular] + Arginyl-Prolyl-Methionine [extracellular] <=> H+ [cytosol] + Arginyl-Prolyl-Methionine [cytosol]. Transport of ArgProMet, Extracellular, encoded by SLC15A1 or SLC15A2.
- H+ [extracellular] + Arginyl-Prolyl-Threonine [extracellular] <=> H+ [cytosol] + Arginyl-Prolyl-Threonine [cytosol]. Transport of ArgProThr, Extracellular, encoded by SLC15A1 or SLC15A2.
- H+ [extracellular] + Arginyl-Seryl-Serine [extracellular] <=> H+ [cytosol] + Arginyl-Seryl-Serine [cytosol]. Transport of ArgSerSer, Extracellular, encoded by SLC15A1 or SLC15A2.
- H+ [extracellular] + Argtyrval [extracellular] <=> H+ [cytosol] + Argtyrval [cytosol]. Transport of ArgtyrVal, Extracellular, encoded by SLC15A1 or SLC15A2.
- H+ [extracellular] + Arginyl-Valyl-Cysteine [extracellular] <=> H+ [cytosol] + Arginyl-Valyl-Cysteine [cytosol]. Transport of ArgValCys, Extracellular, encoded by SLC15A1 or SLC15A2.
- H+ [extracellular] + Arginyl-Valyl-Tryptophan [extracellular] <=> H+ [cytosol] + Arginyl-Valyl-Tryptophan [cytosol]. Transport of ArgValTrp, Extracellular, encoded by SLC15A1 or SLC15A2.
- H+ [extracellular] + Asparaginyl-Asparaginyl-Arginine [extracellular] <=> H+ [cytosol] + Asparaginyl-Asparaginyl-Arginine [cytosol]. Transport of AsnAsnArg, Extracellular, encoded by SLC15A1 or SLC15A2.
- H+ [extracellular] + Asparaginyl-Cysteinyl-Cysteine [extracellular] <=> H+ [cytosol] + Asparaginyl-Cysteinyl-Cysteine [cytosol]. Transport of AsnCysCys, Extracellular, encoded by SLC15A1 or SLC15A2.
- H+ [extracellular] + Asparaginyl-Methionyl-Proline [extracellular] <=> H+ [cytosol] + Asparaginyl-Methionyl-Proline [cytosol]. Transport of AsnMetPro, Extracellular, encoded by SLC15A1 or SLC15A2.
- H+ [extracellular] + Asparaginyl-Phenylalanyl-Aspartate [extracellular] <=> H+ [cytosol] + Asparaginyl-Phenylalanyl-Aspartate [cytosol]. Transport of AsnPheAsp, Extracellular, encoded by SLC15A1 or SLC15A2.
- H+ [extracellular] + Asparaginyl-Phenylalanyl-Cysteine [extracellular] <=> H+ [cytosol] + Asparaginyl-Phenylalanyl-Cysteine [cytosol]. Transport of AsnPheCys, Extracellular, encoded by SLC15A1 or SLC15A2.
- H+ [extracellular] + Asparaginyl-Tyrosyl-Glycine [extracellular] <=> H+ [cytosol] + Asparaginyl-Tyrosyl-Glycine [cytosol]. Transport of AsntyrGly, Extracellular, encoded by SLC15A1 or SLC15A2.
- H+ [extracellular] + Asparaginyl-Tyrosyl-Phenylalanine [extracellular] <=> H+ [cytosol] + Asparaginyl-Tyrosyl-Phenylalanine [cytosol]. Transport of AsntyrPhe, Extracellular, encoded by SLC15A1 or SLC15A2.
- H+ [extracellular] + Asparaginyl-Tyrosyl-Threonine [extracellular] <=> H+ [cytosol] + Asparaginyl-Tyrosyl-Threonine [cytosol]. Transport of AsntyrThr, Extracellular, encoded by SLC15A1 or SLC15A2.
- H+ [extracellular] + Asparaginyl-Alanyl-Arginine [extracellular] <=> H+ [cytosol] + Asparaginyl-Alanyl-Arginine [cytosol]. Transport of AspAlaArg, Extracellular, encoded by SLC15A1 or SLC15A2.
- H+ [extracellular] + Aspartyl-Asparaginyl-Glutamate [extracellular] <=> H+ [cytosol] + Aspartyl-Asparaginyl-Glutamate [cytosol]. Transport of AspAsnGlu, Extracellular, encoded by SLC15A1 or SLC15A2.
- H+ [extracellular] + Aspartyl-Glutamate [extracellular] <=> H+ [cytosol] + Aspartyl-Glutamate [cytosol]. Transport of AspGlu, Extracellular, encoded by SLC15A1 or SLC15A2.
- H+ [extracellular] + Aspartyl-Glutamyl-Proline [extracellular] <=> H+ [cytosol] + Aspartyl-Glutamyl-Proline [cytosol]. Transport of AspGluPro, Extracellular, encoded by SLC15A1 or SLC15A2.
- H+ [extracellular] + Aspartyl-Glutamyl-Tryptophan [extracellular] <=> H+ [cytosol] + Aspartyl-Glutamyl-Tryptophan [cytosol]. Transport of AspGluTrp, Extracellular, encoded by SLC15A1 or SLC15A2.
- H+ [extracellular] + Aspartyl-Histidyl-Cysteine [extracellular] <=> H+ [cytosol] + Aspartyl-Histidyl-Cysteine [cytosol]. Transport of AspHisCys, Extracellular, encoded by SLC15A1 or SLC15A2.
- H+ [extracellular] + Aspartyl-Histidyl-Proline [extracellular] <=> H+ [cytosol] + Aspartyl-Histidyl-Proline [cytosol]. Transport of AspHisPro, Extracellular, encoded by SLC15A1 or SLC15A2.
- H+ [extracellular] + Aspartyl-Lysyl-Glutamate [extracellular] <=> H+ [cytosol] + Aspartyl-Lysyl-Glutamate [cytosol]. Transport of AspLysGlu, Extracellular, encoded by SLC15A1 or SLC15A2.
- H+ [extracellular] + Aspartyl-Lysyl-Histidine [extracellular] <=> H+ [cytosol] + Aspartyl-Lysyl-Histidine [cytosol]. Transport of AspLysHis, Extracellular, encoded by SLC15A1 or SLC15A2.
- H+ [extracellular] + Aspartyl-Methionyl-Aspartate [extracellular] <=> H+ [cytosol] + Aspartyl-Methionyl-Aspartate [cytosol]. Transport of AspMetAsp, Extracellular, encoded by SLC15A1 or SLC15A2.
- H+ [extracellular] + Aspartyl-Prolyl-Lysine [extracellular] <=> H+ [cytosol] + Aspartyl-Prolyl-Lysine [cytosol]. Transport of AspProLys, Extracellular, encoded by SLC15A1 or SLC15A2.
- H+ [extracellular] + Aspartyl-Valyl-Asparagine [extracellular] <=> H+ [cytosol] + Aspartyl-Valyl-Asparagine [cytosol]. Transport of AspValAsn, Extracellular, encoded by SLC15A1 or SLC15A2.
- H+ [extracellular] + Cystyl-Asparaginyl-Methionine [extracellular] <=> H+ [cytosol] + Cystyl-Asparaginyl-Methionine [cytosol]. Transport of CysAsnMet, Extracellular, encoded by SLC15A1 or SLC15A2.
- H+ [extracellular] + Cystyl-Aspartyl-Phenylalanine [extracellular] <=> H+ [cytosol] + Cystyl-Aspartyl-Phenylalanine [cytosol]. Transport of CysAspPhe, Extracellular, encoded by SLC15A1 or SLC15A2.
- H+ [extracellular] + Cystyl-Cysteine [extracellular] <=> H+ [cytosol] + Cystyl-Cysteine [cytosol]. Transport of CysCys, Extracellular, encoded by SLC15A1 or SLC15A2.
- H+ [extracellular] + Cystyl-Glutaminyl-Methionine [extracellular] <=> H+ [cytosol] + Cystyl-Glutaminyl-Methionine [cytosol]. Transport of CysGlnMet, Extracellular, encoded by SLC15A1 or SLC15A2.
- H+ [extracellular] + Cystyl-Glutamyl-Histidine [extracellular] <=> H+ [cytosol] + Cystyl-Glutamyl-Histidine [cytosol]. Transport of CysGluHis, Extracellular, encoded by SLC15A1 or SLC15A2.
- H+ [extracellular] + Cystyl-Glutamyl-Tryptophan [extracellular] <=> H+ [cytosol] + Cystyl-Glutamyl-Tryptophan [cytosol]. Transport of CysGluTrp, Extracellular, encoded by SLC15A1 or SLC15A2.
- H+ [extracellular] + Cystyl-Leucyl-Threonine [extracellular] <=> H+ [cytosol] + Cystyl-Leucyl-Threonine [cytosol]. Transport of CysLeuThr, Extracellular, encoded by SLC15A1 or SLC15A2.
- H+ [extracellular] + Cystyl-Seryl-Methionine [extracellular] <=> H+ [cytosol] + Cystyl-Seryl-Methionine [cytosol]. Transport of CysSerMet, Extracellular, encoded by SLC15A1 or SLC15A2.
- H+ [extracellular] + Cystyl-Tyrosyl-Asparagine [extracellular] <=> H+ [cytosol] + Cystyl-Tyrosyl-Asparagine [cytosol]. Transport of CystyrAsn, Extracellular, encoded by SLC15A1 or SLC15A2.
- H+ [extracellular] + Glutaminyl-Asparaginyl-Glutamine [extracellular] <=> H+ [cytosol] + Glutaminyl-Asparaginyl-Glutamine [cytosol]. Transport of GlnAsnGln, Extracellular, encoded by SLC15A1 or SLC15A2.
- H+ [extracellular] + Glutaminyl-Histidyl-Histidine [extracellular] <=> H+ [cytosol] + Glutaminyl-Histidyl-Histidine [cytosol]. Transport of GlnHisHis, Extracellular, encoded by SLC15A1 or SLC15A2.
- H+ [extracellular] + Glutaminyl-Histidyl-Lysine [extracellular] <=> H+ [cytosol] + Glutaminyl-Histidyl-Lysine [cytosol]. Transport of GlnHisLys, Extracellular, encoded by SLC15A1 or SLC15A2.
- H+ [extracellular] + Glutaminyl-Lysyl-Lysine [extracellular] <=> H+ [cytosol] + Glutaminyl-Lysyl-Lysine [cytosol]. Transport of GlnLysLys, Extracellular, encoded by SLC15A1 or SLC15A2.
- H+ [extracellular] + Glutaminyl-Lysyl-Tryptophan [extracellular] <=> H+ [cytosol] + Glutaminyl-Lysyl-Tryptophan [cytosol]. Transport of GlnLysTrp, Extracellular, encoded by SLC15A1 or SLC15A2.
- H+ [extracellular] + Glutaminyl-Prolyl-Glutamate [extracellular] <=> H+ [cytosol] + Glutaminyl-Prolyl-Glutamate [cytosol]. Transport of GlnProGlu, Extracellular, encoded by SLC15A1 or SLC15A2.
- H+ [extracellular] + Glutaminyl-Tryptophanyl-Glutamate [extracellular] <=> H+ [cytosol] + Glutaminyl-Tryptophanyl-Glutamate [cytosol]. Transport of GlnTrpGlu, Extracellular, encoded by SLC15A1 or SLC15A2.
- H+ [extracellular] + Glutaminyl-Tyrosyl-Leucine [extracellular] <=> H+ [cytosol] + Glutaminyl-Tyrosyl-Leucine [cytosol]. Transport of GlntyrLeu, Extracellular, encoded by SLC15A1 or SLC15A2.
- H+ [extracellular] + Glutaminyl-Arginyl-Leucine [extracellular] <=> H+ [cytosol] + Glutaminyl-Arginyl-Leucine [cytosol]. Transport of GluArgLeu, Extracellular, encoded by SLC15A1 or SLC15A2.
- H+ [extracellular] + Glutaminyl-Asparaginyl-Leucine [extracellular] <=> H+ [cytosol] + Glutaminyl-Asparaginyl-Leucine [cytosol]. Transport of GluAsnLeu, Extracellular, encoded by SLC15A1 or SLC15A2.
- H+ [extracellular] + Glutamyl-Glutamate [extracellular] <=> H+ [cytosol] + Glutamyl-Glutamate [cytosol]. Transport of GluGlu, Extracellular, encoded by SLC15A1 or SLC15A2.
- H+ [extracellular] + Glutamyl-Isoleucyl-Lysine [extracellular] <=> H+ [cytosol] + Glutamyl-Isoleucyl-Lysine [cytosol]. Transport of GluIleLys, Extracellular, encoded by SLC15A1 or SLC15A2.
- H+ [extracellular] + Glutamyl-Leucine [extracellular] <=> H+ [cytosol] + Glutamyl-Leucine [cytosol]. Transport of GluLeu, Extracellular, encoded by SLC15A1 or SLC15A2.
- H+ [extracellular] + Glutamyl-Methionine [extracellular] <=> H+ [cytosol] + Glutamyl-Methionine [cytosol]. Transport of GluMet, Extracellular, encoded by SLC15A1 or SLC15A2.
- H+ [extracellular] + Glutamyl-Methioninyl-Histidine [extracellular] <=> H+ [cytosol] + Glutamyl-Methioninyl-Histidine [cytosol]. Transport of GluMetHis, Extracellular, encoded by SLC15A1 or SLC15A2.
- H+ [extracellular] + Glutamyl-Threonine [extracellular] <=> H+ [cytosol] + Glutamyl-Threonine [cytosol]. Transport of GluThr, Extracellular, encoded by SLC15A1 or SLC15A2.
- H+ [extracellular] + Glutamyl-Threonyl-Lysine [extracellular] <=> H+ [cytosol] + Glutamyl-Threonyl-Lysine [cytosol]. Transport of GluThrLys, Extracellular, encoded by SLC15A1 or SLC15A2.
- H+ [extracellular] + Glutamyl-Tryptophanyl-Alanine [extracellular] <=> H+ [cytosol] + Glutamyl-Tryptophanyl-Alanine [cytosol]. Transport of GluTrpAla, Extracellular, encoded by SLC15A1 or SLC15A2.
- H+ [extracellular] + Glycyl-Histidyl-Asparagine [extracellular] <=> H+ [cytosol] + Glycyl-Histidyl-Asparagine [cytosol]. Transport of GlyHisAsn, Extracellular, encoded by SLC15A1 or SLC15A2.
- H+ [extracellular] + Glycyl-Histidyl-Lysine [extracellular] <=> H+ [cytosol] + Glycyl-Histidyl-Lysine [cytosol]. Transport of GlyHisLys, Extracellular, encoded by SLC15A1 or SLC15A2.
- H+ [extracellular] + Glycyl-Lysyl-Cysteine [extracellular] <=> H+ [cytosol] + Glycyl-Lysyl-Cysteine [cytosol]. Transport of GlyLysCys, Extracellular, encoded by SLC15A1 or SLC15A2.
- H+ [extracellular] + Glycyl-Lysyl-Phenylalanine [extracellular] <=> H+ [cytosol] + Glycyl-Lysyl-Phenylalanine [cytosol]. Transport of GlyLysPhe, Extracellular, encoded by SLC15A1 or SLC15A2.
- H+ [extracellular] + Glycyl-Tyrosyl-Lysine [extracellular] <=> H+ [cytosol] + Glycyl-Tyrosyl-Lysine [cytosol]. Transport of GlytyrLys, Extracellular, encoded by SLC15A1 or SLC15A2.
- H+ [extracellular] + Glycyl-Valyl-Histidine [extracellular] <=> H+ [cytosol] + Glycyl-Valyl-Histidine [cytosol]. Transport of GlyValHis, Extracellular, encoded by SLC15A1 or SLC15A2.
- H+ [extracellular] + Histidyl-Arginyl-Cysteine [extracellular] <=> H+ [cytosol] + Histidyl-Arginyl-Cysteine [cytosol]. Transport of HisArgCys, Extracellular, encoded by SLC15A1 or SLC15A2.
- H+ [extracellular] + Histidyl-Arginyl-Serine [extracellular] <=> H+ [cytosol] + Histidyl-Arginyl-Serine [cytosol]. Transport of HisArgSer, Extracellular, encoded by SLC15A1 or SLC15A2.
- H+ [extracellular] + Histidyl-Aspartate [extracellular] <=> H+ [cytosol] + Histidyl-Aspartate [cytosol]. Transport of HisAsp, Extracellular, encoded by SLC15A1 or SLC15A2.
- H+ [extracellular] + Histidyl-Cystyl-Cysteine [extracellular] <=> H+ [cytosol] + Histidyl-Cystyl-Cysteine [cytosol]. Transport of HisCysCys, Extracellular, encoded by SLC15A1 or SLC15A2.
- H+ [extracellular] + Histidyl-Glutaminyl-Alanine [extracellular] <=> H+ [cytosol] + Histidyl-Glutaminyl-Alanine [cytosol]. Transport of HisGlnAla, Extracellular, encoded by SLC15A1 or SLC15A2.
- H+ [extracellular] + Histidyl-Glutamate [extracellular] <=> H+ [cytosol] + Histidyl-Glutamate [cytosol]. Transport of HisGlu, Extracellular, encoded by SLC15A1 or SLC15A2.
- H+ [extracellular] + Histidyl-Glutamyl-Glutamine [extracellular] <=> H+ [cytosol] + Histidyl-Glutamyl-Glutamine [cytosol]. Transport of HisGluGln, Extracellular, encoded by SLC15A1 or SLC15A2.
- H+ [extracellular] + Histidyl-Lysyl-Lysine [extracellular] <=> H+ [cytosol] + Histidyl-Lysyl-Lysine [cytosol]. Transport of HisGlyLys, Extracellular, encoded by SLC15A1 or SLC15A2.
- H+ [extracellular] + Histidyl-Histidyl-Lysine [extracellular] <=> H+ [cytosol] + Histidyl-Histidyl-Lysine [cytosol]. Transport of HisHisLys, Extracellular, encoded by SLC15A1 or SLC15A2.
- H+ [extracellular] + Histidyl-Lysyl-Alanine [extracellular] <=> H+ [cytosol] + Histidyl-Lysyl-Alanine [cytosol]. Transport of HisLysAla, Extracellular, encoded by SLC15A1 or SLC15A2.
- H+ [extracellular] + Histidyl-Lysyl-Glutamate [extracellular] <=> H+ [cytosol] + Histidyl-Lysyl-Glutamate [cytosol]. Transport of HisLysGlu, Extracellular, encoded by SLC15A1 or SLC15A2.
- H+ [extracellular] + Histidyl-Lysyl-Isoleucine [extracellular] <=> H+ [cytosol] + Histidyl-Lysyl-Isoleucine [cytosol]. Transport of HisLysIle, Extracellular, encoded by SLC15A1 or SLC15A2.
- H+ [extracellular] + Histidyl-Lysyl-Threonine [extracellular] <=> H+ [cytosol] + Histidyl-Lysyl-Threonine [cytosol]. Transport of HisLysThr, Extracellular, encoded by SLC15A1 or SLC15A2.
- H+ [extracellular] + Histidyl-Lysyl-Valine [extracellular] <=> H+ [cytosol] + Histidyl-Lysyl-Valine [cytosol]. Transport of HisLysVal, Extracellular, encoded by SLC15A1 or SLC15A2.
- H+ [extracellular] + Histidyl-Methionine [extracellular] <=> H+ [cytosol] + Histidyl-Methionine [cytosol]. Transport of HisMet, Extracellular, encoded by SLC15A1 or SLC15A2.
- H+ [extracellular] + Histidyl-Methionyl-Glutamine [extracellular] <=> H+ [cytosol] + Histidyl-Methionyl-Glutamine [cytosol]. Transport of HisMetGln, Extracellular, encoded by SLC15A1 or SLC15A2.
- H+ [extracellular] + Histidyl-Phenylalanyl-Arginine [extracellular] <=> H+ [cytosol] + Histidyl-Phenylalanyl-Arginine [cytosol]. Transport of HisPheArg, Extracellular, encoded by SLC15A1 or SLC15A2.
- H+ [extracellular] + Histidyl-Prolyl-Lysine [extracellular] <=> H+ [cytosol] + Histidyl-Prolyl-Lysine [cytosol]. Transport of HisProLys, Extracellular, encoded by SLC15A1 or SLC15A2.
- H+ [extracellular] + Histidyl-Tryptophanyl-Histidine [extracellular] <=> H+ [cytosol] + Histidyl-Tryptophanyl-Histidine [cytosol]. Transport of HisTrpHis, Extracellular, encoded by SLC15A1 or SLC15A2.
- H+ [extracellular] + Isoleucyl-Arginyl-Isoleucine [extracellular] <=> H+ [cytosol] + Isoleucyl-Arginyl-Isoleucine [cytosol]. Transport of IleArgIle, Extracellular, encoded by SLC15A1 or SLC15A2.
- H+ [extracellular] + Isoleucyl-Asparaginyl-Histidine [extracellular] <=> H+ [cytosol] + Isoleucyl-Asparaginyl-Histidine [cytosol]. Transport of IleAsnHis, Extracellular, encoded by SLC15A1 or SLC15A2.
- H+ [extracellular] + Isolecyl-Aspartate [extracellular] <=> H+ [cytosol] + Isolecyl-Aspartate [cytosol]. Transport of IleAsp, Extracellular, encoded by SLC15A1 or SLC15A2.
- H+ [extracellular] + Isolecyl-Glutaminyl-Glutamate [extracellular] <=> H+ [cytosol] + Isolecyl-Glutaminyl-Glutamate [cytosol]. Transport of IleGlnGlu, Extracellular, encoded by SLC15A1 or SLC15A2.